Organism: Candidatus Thiodiazotropha CDECU1, genome GCF_963455295.1 (Gammaproteobacteria); 7 of 13 orthologous groups of one pathway present.

- PanB, Ketopantoate hydroxymethyltransferase (COG0413; EC 2.1.2.11): R2K28_RS13445 (WP_316365086.1, 266 aa)
- PanE, Ketopantoate reductase (COG1893; EC 1.1.1.169): R2K28_RS07255 (WP_316368788.1, 320 aa)
- PanD, Aspartate 1-decarboxylase (COG0853; EC 4.1.1.11): R2K28_RS13435 (WP_116449046.1, 126 aa)
- PanC, Pantothenate synthetase (pantoate--beta-alanine ligase, AMP-forming) (COG0414; EC 6.3.2.1): R2K28_RS13440 (WP_316365084.1, 285 aa)
- CoaBC, Phosphopantothenoylcysteine synthetase (COG0452; EC 4.1.1.36;EC 6.3.2.5): R2K28_RS08610 (WP_316369175.1, 400 aa)
- CoaD, Phosphopantetheine adenylyltransferase (COG0669; EC 2.7.7.3): R2K28_RS16920 (WP_316366292.1, 158 aa)
- CoaE, Dephospho-CoA kinase (COG0237; EC 2.7.1.24): R2K28_RS02955 (WP_316367906.1, 198 aa)
Not found in this genome: GadA (COG0076), aPPS (COG1701), CoaA (COG1072), PanK (COG5146), PoK (COG1829), CAB4 (COG1019)

Pathway or system: Pantothenate/CoA biosynthesis.
